# Lipid metabolism > lipid degradation > sphingolipid degradation > ceramidase activities > neutral ceramidase (NCER)

Organism: Olea europaea
Source: MapMan bin assignment (PLAZA 5.0)

Genes assigned to this bin (6):
Oeu029448.1, Oeu049280.1, Oeu046329.1, Oeu040134.1, Oeu009385.2, Oeu005278.1

Identifier: 5.7.5.2.1
Parent bin: Lipid metabolism > lipid degradation > sphingolipid degradation > ceramidase activities
